# RNA biosynthesis > RNA polymerase II-dependent transcription > transcription initiation > SNAP snRNA transcription factor complex > component SNAPC3/SRD2

Organism: Davidia involucrata
Source: MapMan bin assignment (PLAZA 5.0)

Genes assigned to this bin (2):
- Dinv01695
- Dinv11048

Identifier: 15.3.3.7.2
Parent bin: RNA biosynthesis > RNA polymerase II-dependent transcription > transcription initiation > SNAP snRNA transcription factor complex
